One subsystem of AGORA2 Streptococcus parauberis KRS 02109, a genome-scale metabolic model of Streptococcus parauberis KRS 02109, version 2.01: 5 reactions and 7 genes.

1. Ferroxidase, EC 1.16.3.1
   4 Fe2+ + 4 proton + O2 -> 4 Fe3+ + 2 Water  (cytosol)
   Genes: SPJ2_RS05250 or SPJ2_RS02500
   MetaNetX MNXR2250

2. GTP diphosphokinase, EC 2.7.6.5
   ATP + GTP -> AMP + Guanosine 3-diphosphate 5-triphosphate + proton  (cytosol)
   Genes: SPJ2_RS06275 or (WP_003103704.1 or SPJ2_RS02945)
   MetaNetX MNXR69192

3. Riboflavin Kinase, EC 2.7.1.26
   ATP + Riboflavin -> ADP + FMN + proton  (cytosol)
   Genes: 1207544.3.746_17_19.peg
   KEGG R00549; MetaNetX MNXR103429

4. FMN Adenylyltransferase, EC 2.7.7.2
   ATP + FMN + proton -> Flavin adenine dinucleotide oxidized + Diphosphate  (cytosol)
   Genes: 1207544.3.746_17_19.peg
   Rhea 17240; KEGG R00161; MetaNetX MNXR95501

5. FMN reductase, EC 1.5.1.29
   FMN + proton + Nicotinamide adenine dinucleotide - reduced -> Reduced FMN + Nicotinamide adenine dinucleotide  (cytosol)
   Genes: WP_003104239.1
   MetaNetX MNXR69003

Subsystem: Vitamin B2 metabolism